Pathway: Caprolactam degradation - Pseudomonas anuradhapurensis
KEGG pathway panh00930
Organism: Pseudomonas anuradhapurensis (Prokaryotes > Bacteria > other Gammaproteobacteria > Pseudomonas)
Genes are placed on KEGG's reference pathway by orthology. The organism may not use every step.
Class: Metabolism > Xenobiotics biodegradation and metabolism

Reactions:
- 5-Carboxy-2-pentenoyl-CoA => (3S)-3-Hydroxyadipyl-CoA. 5-Carboxy-2-pentenoyl-CoA + H2O <=> (3S)-3-Hydroxyadipyl-CoA (R06942, EC 4.2.1.17). Catalysed by enoyl-CoA hydratase: HU763_012610, HU763_009120; 3-hydroxyacyl-CoA dehydrogenase / enoyl-CoA hydratase / 3-hydroxybutyryl-CoA epimerase / enoyl-CoA isomerase: fadB (HU763_008665).
- (3S)-3-Hydroxyadipyl-CoA => 3-Oxoadipyl-CoA. (3S)-3-Hydroxyadipyl-CoA + NAD+ <=> 3-Oxoadipyl-CoA + NADH + H+ (R06941, EC 1.1.1.35). Catalysed by 3-hydroxyacyl-CoA dehydrogenase / enoyl-CoA hydratase / 3-hydroxybutyryl-CoA epimerase / enoyl-CoA isomerase: fadB.
